Organism: Dioscorea dumetorum
Source: MapMan bin assignment (PLAZA 5.0)

Genes assigned to this bin (3):
- DDU185G0024
- DDU274G0556
- DDU693G0877

MapMan bin: Lipid metabolism > phytosterol biosynthesis > phytosterol C4-demethylation complex > sterone ketoreductase component SKR
Identifier: 5.5.2.4
Parent bin: Lipid metabolism > phytosterol biosynthesis > phytosterol C4-demethylation complex
